Pyridoxine 5'-phosphate biosynthesis in Oryzias melastigma

Class: Cofactor biosynthesis. Proteins placed by automatic annotation (unreviewed entries).

Sub-pathway: pyridoxine 5'-phosphate from D-erythrose 4-phosphate
Step 3 of 5: phosphoserine transaminase (EC 2.6.1.52). Genes: ENSOMEG00000014182.1 (A0A3B3C481)
  O-phospho-L-serine + 2-oxoglutarate = 3-phosphooxypyruvate + L-glutamate [RHEA:14329]
Step 3 of 5: phosphoserine transaminase (EC 2.6.1.52). Genes: ENSOMEG00000014182.1 (A0A3B3DL42)
  O-phospho-L-serine + 2-oxoglutarate = 3-phosphooxypyruvate + L-glutamate [RHEA:14329]
  4-(phosphooxy)-L-threonine + 2-oxoglutarate = (R)-3-hydroxy-2-oxo-4-phosphooxybutanoate + L-glutamate [RHEA:16573]
